Phospholipid metabolism in Hydrogenophaga intermedia

Class: Lipid metabolism. Proteins placed by automatic annotation (unreviewed entries).

Member: acyl phosphate:glycerol-3-phosphate acyltransferase (EC 2.3.1.275). Genes: plsY (BN948_02516, A0A1L1PH39)
  an acyl phosphate + sn-glycerol 3-phosphate = a 1-acyl-sn-glycero-3-phosphate + phosphate [RHEA:34075]
Member: phosphate acyltransferase (EC 2.3.1.274). Genes: plsX (BN948_00088, A0A1L1PFH3)
  a fatty acyl-[ACP] + phosphate = an acyl phosphate + holo-[ACP] [RHEA:42292]
